# External stimuli response > pathogen > effector-triggered immunity (ETI) network > TNL-mediated effector-triggered immunity > regulatory protein (ADR)

Organism: Beta vulgaris
Source: MapMan bin assignment (PLAZA 5.0)

Genes assigned to this bin (1):
- EL10Ac1g01813

Identifier: 26.9.2.1.2
Parent bin: External stimuli response > pathogen > effector-triggered immunity (ETI) network > TNL-mediated effector-triggered immunity
